One subsystem of phaeogem Undaria pinnatifida, a genome-scale metabolic model of Undaria pinnatifida: 9 reactions and 22 genes.

reaction | equation | compartment | EC | gene rule | PMID
5-Formyltetrahydrofolate cyclo-ligase (ADP-forming) | a (6S)-5-formyltetrahydrofolate + ATP -> a 5,10-methenyltetrahydrofolate + ADP + phosphate | cytosol | - | (UNPIN0013CG0700) or (UNPIN0393CG0060) | -
5,10-Methenyltetrahydrofolate 5-hydrolase(decyclizing) | a 5,10-methenyltetrahydrofolate + H2O <-> an N10-formyltetrahydrofolate + H+ | cytosol | - | (UNPIN0958CG0040) or (UNPIN0681CG0010) or (UNPIN2076CG0020) or (UNPIN0958CG0040 and UNPIN2076CG0020) or (UNPIN0372CG0060) or (UNPIN0362CG0150) | -
5,10-methylenetetrahydrofolate:NADP+ oxidoreductase | NADP+ + a 5,10-methylenetetrahydrofolate <-> a 5,10-methenyltetrahydrofolate + NADPH | cytosol | - | (UNPIN0958CG0040) or (UNPIN0681CG0010) or (UNPIN2076CG0020) or (UNPIN3169CG0010 and UNPIN0532CG0090) or (UNPIN0362CG0150) or (UNPIN0372CG0060) or (UNPIN0958CG0040 and UNPIN2076CG0020) | -
5-Methyltetrahydrofolate:L-homocysteine S-methyltransferase | a 5-methyltetrahydrofolate + L-homocysteine -> L-methionine + a tetrahydrofolate | cytosol | - | (UNPIN0104CG0290) or (UNPIN0823CG0060) | -
Formate:tetrahydrofolate ligase (ADP-forming) | a tetrahydrofolate + ATP + formate -> an N10-formyltetrahydrofolate + ADP + phosphate | cytosol | - | (UNPIN0681CG0010) or (UNPIN0958CG0040) or (UNPIN2076CG0020) or (UNPIN0372CG0060) or (UNPIN0958CG0040 and UNPIN2076CG0020) | -
glycine synthase | glycine + a tetrahydrofolate + NAD+ <-> a 5,10-methylenetetrahydrofolate + ammonium + CO2 + NADH | cytosol | - | (UNPIN1301CG0040 and UNPIN0297CG0020) or (UNPIN1301CG0030 and UNPIN0297CG0010) | -
5,10-Methylenetetrahydrofolate:glycine hydroxymethyltransferase | L-serine + a tetrahydrofolate <-> glycine + a 5,10-methylenetetrahydrofolate + H2O | cytosol | - | (UNPIN0123CG0060) or (UNPIN0134CG0200) or (UNPIN1848CG0010 and UNPIN2982CG0010) or (UNPIN1848CG0010) or (UNPIN2982CG0010) or (UNPIN0134CG0200 and UNPIN0123CG0060) | -
5,10-Methylenetetrahydrofolate:dUMP C-methyltransferase | a 5,10-methylenetetrahydrofolate + dUMP -> dTMP + a 7,8-dihydrofolate | cytosol | - | (UNPIN0043CG0430) or (UNPIN0419CG0040) or (UNPIN0704CG0040) | -
5,6,7,8-Tetrahydrofolate:NADP+ oxidoreductase | a 7,8-dihydrofolate + NADPH + H+ -> a tetrahydrofolate + NADP+ | cytosol | - | UNPIN0419CG0040 | -

Genes: UNPIN0013CG0700, UNPIN0393CG0060, UNPIN0419CG0040, UNPIN0681CG0010, UNPIN0958CG0040, UNPIN2076CG0020, UNPIN0372CG0060, UNPIN1301CG0040, UNPIN0297CG0020, UNPIN1301CG0030, UNPIN0297CG0010, UNPIN0123CG0060, UNPIN0134CG0200, UNPIN1848CG0010, UNPIN2982CG0010, UNPIN0104CG0290, UNPIN0823CG0060, UNPIN0362CG0150, UNPIN3169CG0010, UNPIN0532CG0090, UNPIN0043CG0430, UNPIN0704CG0040

Subsystem: folate transformations II